Organism: Desulfotomaculum nigrificans CO-1-SRB. Proteins placed by automatic annotation (unreviewed entries).

Sub-pathway: L-seryl-tRNA(Sec) from L-serine and tRNA(Sec)
Step 1 of 1: serine--tRNA ligase (EC 6.1.1.11). Genes: serS (Desca_0020, F6B3W0)
  tRNA(Ser) + L-serine + ATP = L-seryl-tRNA(Ser) + AMP + diphosphate + H(+) [RHEA:12292]
  tRNA(Sec) + L-serine + ATP = L-seryl-tRNA(Sec) + AMP + diphosphate + H(+) [RHEA:42580]

Sub-pathway: selenocysteinyl-tRNA(Sec) from L-seryl-tRNA(Sec) (bacterial route)
Step 1 of 1: L-seryl-tRNA(Sec) selenium transferase (EC 2.9.1.1). Genes: selA (Desca_1578, F6B706)
  L-seryl-tRNA(Sec) + selenophosphate + H(+) = L-selenocysteinyl-tRNA(Sec) + phosphate [RHEA:22728]

Pathway: selenocysteinyl-tRNA(Sec) biosynthesis (aminoacyl-trna biosynthesis) in Desulfotomaculum nigrificans CO-1-SRB.
